Glycogen biosynthesis in Microbispora triticiradicis

Class: Glycan biosynthesis. Proteins placed by automatic annotation (unreviewed entries).

Member: glucose-1-phosphate adenylyltransferase (EC 2.7.7.27). Genes: glgC (FED44_07085, A0A5R8ZEG2)
  alpha-D-glucose 1-phosphate + ATP + H(+) = ADP-alpha-D-glucose + diphosphate [RHEA:12120]
Member: maltokinase (EC 2.7.1.175). Genes: FED44_33375 (A0A5R8YI08)
  D-maltose + ATP = alpha-maltose 1-phosphate + ADP + H(+) [RHEA:31915]
Other members. Genes: glgB (FED44_33380, A0A5R8YHZ8)
